A KEGG organism pathway
Organism: Veillonella dispar (Prokaryotes > Bacteria > other Bacillota > Veillonella)
The steps and any description are KEGG's general ones. This genome's genes are matched to them by orthology.

Reaction sequence 1 (genes listed for only part of it):
1) Nitrate => Nitrite. Nitrite + Acceptor + H2O <=> Nitrate + Reduced acceptor (R00798, EC 1.7.99.-). Catalysed by nitrate reductase / nitrite oxidoreductase, alpha subunit: narG (NCTC11831_00209); nitrate reductase / nitrite oxidoreductase, beta subunit: narY (NCTC11831_00210); nitrate reductase gamma subunit: narX_2 (NCTC11831_00212). Alternatively: Nitrate + Hydroquinone <=> Nitrite + Quinone + H2O (R09497, EC 1.7.5.1). Catalysed by nitrate reductase / nitrite oxidoreductase, alpha subunit: narG; nitrate reductase / nitrite oxidoreductase, beta subunit: narY; nitrate reductase gamma subunit: narX_2.
2) Nitrite => Ammonia. Reaction R00787 or R05712. No gene is listed for this step.

Further reactions:
Nitric oxide => Nitrous oxide. 2 Nitric oxide + 2 Ferrocytochrome c + 2 H+ <=> Nitrous oxide + 2 Ferricytochrome c + H2O (R00294, EC 1.7.2.5). Catalysed by nitric oxide reductase subunit B: norB (NCTC11831_01630).
Carbamoyl phosphate => Carbamate. ATP + Carbamate <=> ADP + Carbamoyl phosphate (R01395, EC 2.7.2.2). Catalysed by carbamate kinase: arcC1 (NCTC11831_00606).
Ammonia => L-Glutamine. ATP + L-Glutamate + Ammonia <=> ADP + Orthophosphate + L-Glutamine (R00253, EC 6.3.1.2). Catalysed by glutamine synthetase: glnA (NCTC11831_01056).
L-Glutamate <=> Ammonia. L-Glutamate + NAD+ + H2O <=> 2-Oxoglutarate + Ammonia + NADH + H+ (R00243, EC 1.4.1.3). Catalysed by glutamate dehydrogenase (NAD(P)+): rocG (NCTC11831_01677).
L-Glutamate <=> Ammonia. L-Glutamate + NADP+ + H2O <=> 2-Oxoglutarate + Ammonia + NADPH + H+ (R00248, EC 1.4.1.13, 1.4.1.3). Catalysed by glutamate dehydrogenase (NAD(P)+): rocG; glutamate synthase (NADPH) large chain: gltB (NCTC11831_01804); glutamate synthase (NADPH) small chain: gltD (NCTC11831_01882).
L-Glutamine => L-Glutamate. 2 L-Glutamate + NADP+ <=> L-Glutamine + 2-Oxoglutarate + NADPH + H+ (R00114, EC 1.4.1.13). Catalysed by glutamate synthase (NADPH) large chain: gltB; glutamate synthase (NADPH) small chain: gltD.
CO2 => HCO3-. HCO3- + H+ <=> CO2 + H2O (R10092, EC 4.2.1.1). Catalysed by carbonic anhydrase: NCTC11831_00510, NCTC11831_00220.
Hydroxylamine => Ammonia. Ammonia + NAD+ + H2O <=> Hydroxylamine + NADH + H+ (R00143, EC 1.7.99.1). Catalysed by hydroxylamine reductase: hcp (NCTC11831_01648).
2-Nitropropane => Nitrite. Ethylnitronate + Oxygen + Reduced FMN <=> Acetaldehyde + Nitrite + FMN + H2O (R00025, EC 1.13.12.16). Catalysed by nitronate monooxygenase: NCTC11831_01236.

Other genes on the map:
narK (NCTC11831_00207): Nitrite facilitator 1 [K02575]

This pathway is Nitrogen metabolism - Veillonella dispar.
KEGG pathway vdn00910
Class: Metabolism > Energy metabolism

The biological process of the nitrogen cycle is a complex interplay among different microorganisms catalyzing different reactions, where nitrogen is found in various oxidation states ranging from +5 in nitrate to -3 in ammonia. The core nitrogen cycle involves four reduction pathways and two oxidation pathways. Nitrogen fixation is the process of reducing atmospheric molecular nitrogen to ammonia, a biologically useful reduced form incorporated into amino acids and other vital compounds. The ability of fixing atmospheric nitrogen by the nitrogenase enzyme complex is present in restricted prokaryotes (diazotrophs). The other reduction pathways are assimilatory nitrate reduction and dissimilatory nitrate reduction both for conversion to ammonia, and denitrification. Denitrification is a respiration in which nitrate or nitrite is reduced as a terminal electron acceptor under low oxygen or anoxic conditions, producing gaseous nitrogen compounds (N2, NO and N2O) to the atmosphere. The two oxidation pathways are nitrification and anaerobic ammonium oxidation (anammox). Nitrification is the oxidation of ammonia (NH3) with oxygen into nitrite followed by the oxidation of nitrite into nitrate. The first step is performed by ammonia-oxidizing microorganisms (e.g., Nitrosomonas and Nitrosococcus) and the second step by nitrite-oxidizing microorganisms (e.g., Nitrobacter). Anammox is a biochemical process of oxidizing ammonium (NH4+) into dinitrogen gas (N2) using nitrite as an electron acceptor. It occurs in the anammoxosome, a membrane bound compartment inside the cytoplasm, of anammox bacteria (e.g., Planctomycetes).
